A KEGG organism pathway
Organism: Streptomyces hawaiiensis (Prokaryotes > Bacteria > Actinomycetota > Streptomyces)
Derived from the reference map by orthology, which does not show that the pathway is active here.

## Reactions
- Cholesterol => Cholest-4-en-3-one. Cholesterol + Oxygen <=> Cholest-4-en-3-one + Hydrogen peroxide (R01459, EC 1.1.3.6). Catalysed by cholesterol oxidase: CEB94_11550, CEB94_25085.
- Cholest-4-en-3-one => Delta4-Dafachronic acid. Cholest-4-en-3-one + 6 Reduced ferredoxin + 6 H+ + 3 Oxygen <=> Delta4-Dafachronic acid + 6 Oxidized ferredoxin + 4 H2O (R11357, EC 1.14.15.29). Catalysed by cholest-4-en-3-one 26-monooxygenase: CEB94_12585.
- Androstenedione => Androsta-1,4-diene-3,17-dione. Androstenedione + Acceptor <=> Androsta-1,4-diene-3,17-dione + Reduced acceptor (R09884, EC 1.3.99.4). Catalysed by 3-oxosteroid 1-dehydrogenase: CEB94_23790.
- 3-Hydroxy-9,10-secoandrosta-1,3,5(10)-triene-9,17-dione => 3,4-Dihydroxy-9,10-secoandrosta-1,3,5(10)-triene-9,17-dione. 3-Hydroxy-9,10-secoandrosta-1,3,5(10)-triene-9,17-dione + Reduced FMN + Oxygen <=> 3,4-Dihydroxy-9,10-secoandrosta-1,3,5(10)-triene-9,17-dione + FMN + H2O (R09819, EC 1.14.14.12). Catalysed by 3-hydroxy-9,10-secoandrosta-1,3,5(10)-triene-9,17-dione monooxygenase reductase component: CEB94_17955.
- 3-[(3aS,4S,7aS)-7a-Methyl-1,5-dioxo-octahydro-1H-inden-4-yl]propanoate => 3-[(3aS,4S,7aS)-7a-Methyl-1,5-dioxo-octahydro-1H-inden-4-yl]propanoyl-CoA. ATP + 3-[(3aS,4S,7aS)-7a-Methyl-1,5-dioxo-octahydro-1H-inden-4-yl]propanoate + CoA <=> AMP + Diphosphate + 3-[(3aS,4S,7aS)-7a-Methyl-1,5-dioxo-octahydro-1H-inden-4-yl]propanoyl-CoA (R10769, EC 6.2.1.41). Catalysed by HIP---CoA ligase: CEB94_17835.

## Compounds on the reference map, across all species
Cholesterol; Androstenedione; Testosterone; Cholest-4-en-3-one; 5alpha-Androstane-3,17-dione; Dehydroepiandrosterone; 3,4-Dihydroxy-9,10-secoandrosta-1,3,5(10)-triene-9,17-dione; 3-Hydroxy-5,9,17-trioxo-4,5:9,10-disecoandrosta-1(10),2-dien-4-oate; Epiandrosterone; 2-Hydroxy-cis-hex-2,4-dienoate; 9alpha-Hydroxyandrosta-1,4-diene-3,17-dione; 3-Hydroxy-9,10-secoandrosta-1,3,5(10)-triene-9,17-dione; Androsta-1,4-diene-3,17-dione; 3-[(3aS,4S,7aS)-7a-Methyl-1,5-dioxo-octahydro-1H-inden-4-yl]propanoate; 5-Androstene-3,17-dione; 3-[(3aS,4S,7aS)-7a-Methyl-1,5-dioxo-octahydro-1H-inden-4-yl]propanoyl-CoA; (25R)-3-Oxocholest-4-en-26-oate; Delta4-Dafachronic acid

The pathway described above: Steroid degradation - Streptomyces hawaiiensis
KEGG pathway shaw00984
Class: Metabolism > Xenobiotics biodegradation and metabolism

## Related pathways
- Xylene degradation
